(R)-pantothenate biosynthesis in Paraglaciecola psychrophila 170

Class: Cofactor biosynthesis. Proteins placed by automatic annotation (unreviewed entries).

Sub-pathway: (R)-pantoate from 3-methyl-2-oxobutanoate
Step 1 of 2: 3-methyl-2-oxobutanoate hydroxymethyltransferase (EC 2.1.2.11). Genes: panB (C427_0540, K7AE29)
  (6R)-5,10-methylene-5,6,7,8-tetrahydrofolate + 3-methyl-2-oxobutanoate + H2O = 2-dehydropantoate + (6S)-5,6,7,8-tetrahydrofolate [RHEA:11824]
Step 2 of 2: 2-dehydropantoate 2-reductase (EC 1.1.1.169). Genes: C427_0305 (K6YY46), C427_3068 (K7ADE3), C427_3578 (K7AQ29)
  (R)-pantoate + NADP(+) = 2-dehydropantoate + NADPH + H(+) [RHEA:16233]

Sub-pathway: (R)-pantothenate from (R)-pantoate and beta-alanine
Step 1 of 1: pantoate--beta-alanine ligase (AMP-forming) (EC 6.3.2.1). Genes: panC (C427_0541, K6Z1I2)
  (R)-pantoate + beta-alanine + ATP = (R)-pantothenate + AMP + diphosphate + H(+) [RHEA:10912]
